Valine, leucine and isoleucine degradation in Fabibacter misakiensis SK 8
Subsystem of EMBL GEMs Fabibacter misakiensis SK 8, a genome-scale metabolic model of Fabibacter misakiensis SK 8. It holds 4 reactions and 2 genes.
The model file names no subsystems; reactions are grouped by the subsystem or pathway that their identifiers have in BiGG, VMH, KEGG or MetaCyc, so a group may be only a fragment of its pathway.

reaction | equation | compartment | EC | gene rule | PMID
3-hydroxyacyl-CoA dehydratase (3-hydroxyisobutyryl-CoA) (mitochondria) | H2O + 2-Methylprop-2-enoyl-CoA => (S)-3-Hydroxyisobutyryl-CoA | cytosol | 4.2.1.17 | - | -
2 Methylprop 2 enoyl CoA  2 Methylbut 2 enoyl CoA | H2O + Trans-2-Methylbut-2-enoyl-CoA <=> (S)-3-Hydroxy-2-methylbutyryl-CoA | cytosol | 4.2.1.17 | - | -
3 hydroxyacyl CoA dehydrogenase  2 Methylacetoacetyl CoA | NAD+ + (S)-3-Hydroxy-2-methylbutyryl-CoA <=> H+ + NADH + 2-Methyl-3-acetoacetyl-CoA | cytosol | 1.1.1.35 | WP_069834391.1 | -
2-Methylacetyl-CoA thiolase | CoA + 2-Methyl-3-acetoacetyl-CoA => Acetyl-CoA + Propanoyl-CoA | cytosol | 2.3.1.9 | WP_069834390.1 | -

Genes: WP_069834391.1, WP_069834390.1